Galactose metabolism in Aquimarina brevivitae

Class: Carbohydrate metabolism. Proteins placed by automatic annotation (unreviewed entries).

Member: UDP-glucose 4-epimerase (EC 5.1.3.2). Genes: EV197_1018 (A0A4Q7PGW9)
  UDP-alpha-D-glucose = UDP-alpha-D-galactose [RHEA:22168]
